Organism: Trichlorobacter lovleyi IAE, genome GCF_015239775.1 (Thermodesulfobacteriota); 2 of 3 orthologous groups of one pathway present.

- SrkA, Homoserine kinase (COG2334; EC 2.7.1.39): FY034_RS14000 (WP_265551609.1, 328 aa)
- ThrC, Threonine synthase (COG0498; EC 4.2.3.1): FY034_RS10350 (WP_265550229.1, 460 aa)
Not found in this genome: ThrB (COG0083)

Pathway or system: Threonine biosynthesis.
